Organism: Gallus gallus

Ligands in cell-cell communication lists:
- APOA1 (Apolipoprotein A-I): listed by ConnectomeDB2025; inferred from the human pair; PMID 38479648
- APOB (Apolipoprotein B (Fragment)): listed by ConnectomeDB2025; inferred from the human pair; PMID 23812625
- SAA: listed by ConnectomeDB2025; inferred from the human pair; PMID 15561721

Receptor: SCARB1